Organism: Spirodela polyrhiza
Source: MapMan bin assignment (MapMan store resource 545)

Protein factor (1):
spipo20g0007600

U2AF auxiliary factor heterodimer (5):
spipo10g0019300, spipo24g0004200, spipo2g0101600, spipo5g0014600, spipo9g0021800

Protein factor (1):
spipo23g0043700

Factor 3A complex (3):
spipo17g0040600, spipo22g0022800, spipo2g0059400

Factor 3B complex (7):
spipo16g0005600, spipo1g0039500, spipo29g0006200, spipo2g0020100, spipo31g0007100, spipo6g0054500, spipo7g0061200

Factor (1):
spipo0g0087900

Factor (1):
spipo11g0018500

Factor (1):
spipo5g0036900

Factor (2):
spipo17g0046100, spipo3g0056000

Protein (1):
spipo5g0010500

MapMan bin: RNA processing > pre-RNA splicing > U2-type-intron-specific major spliceosome > U2 small nuclear ribonucleoprotein particle (snRNP)
Identifier: 16.1.1.2
Parent bin: RNA processing > pre-RNA splicing > U2-type-intron-specific major spliceosome
Child terms with annotated genes: RNA processing > pre-RNA splicing > U2-type-intron-specific major spliceosome > U2 small nuclear ribonucleoprotein particle (snRNP) > protein factor (U2A) (1); RNA processing > pre-RNA splicing > U2-type-intron-specific major spliceosome > U2 small nuclear ribonucleoprotein particle (snRNP) > U2AF pre-RNA splicing auxiliary factor heterodimer (5); RNA processing > pre-RNA splicing > U2-type-intron-specific major spliceosome > U2 small nuclear ribonucleoprotein particle (snRNP) > protein factor (U2B) (1); RNA processing > pre-RNA splicing > U2-type-intron-specific major spliceosome > U2 small nuclear ribonucleoprotein particle (snRNP) > splicing factor 3A complex (3); RNA processing > pre-RNA splicing > U2-type-intron-specific major spliceosome > U2 small nuclear ribonucleoprotein particle (snRNP) > splicing factor 3B complex (7); RNA processing > pre-RNA splicing > U2-type-intron-specific major spliceosome > U2 small nuclear ribonucleoprotein particle (snRNP) > pre-mRNA splicing factor (SPF30) (1); RNA processing > pre-RNA splicing > U2-type-intron-specific major spliceosome > U2 small nuclear ribonucleoprotein particle (snRNP) > pre-mRNA splicing factor (SPF31) (1); RNA processing > pre-RNA splicing > U2-type-intron-specific major spliceosome > U2 small nuclear ribonucleoprotein particle (snRNP) > pre-mRNA splicing factor (SFPS/DRT111) (1); RNA processing > pre-RNA splicing > U2-type-intron-specific major spliceosome > U2 small nuclear ribonucleoprotein particle (snRNP) > pre-mRNA splicing factor (SF1) (2); RNA processing > pre-RNA splicing > U2-type-intron-specific major spliceosome > U2 small nuclear ribonucleoprotein particle (snRNP) > snRNP-associated protein (SR140) (1)
